# Chromatin organisation > post-translational histone modification > histone lysine methylation > JmjC group histone demethylase activities > histone demethylase (PKDM11)

Organism: Coffea canephora
Source: MapMan bin assignment (PLAZA 5.0)

Genes assigned to this bin (1):
- Cc04_g12530

Identifier: 12.3.3.8.7
Parent bin: Chromatin organisation > post-translational histone modification > histone lysine methylation > JmjC group histone demethylase activities
